Response to Drought

Organism: Citrus clementina
Source: Plant Reactome R-CCL-9623744

Inferred computationally, by protein orthology, from the curated rice pathway; names of forms and residue numbers follow that pathway's proteins.

Parent pathway: Responses to stimuli: abiotic stimuli and stresses
Child pathways:
- HSFA7/ HSFA6B-regulatory network-induced by drought and ABA.
- Abscisic acid (ABA) mediated signaling

Members (sub-pathways included) (10): CICLE_v100086101mg, LOC18033709, LOC18034994, LOC18035057, LOC18036366, LOC18037418, LOC18043434, LOC18047919, LOC18050714, LOC18055755